A KEGG organism pathway
Organism: Sulfurospirillum sp. 1612 (Prokaryotes > Bacteria > Campylobacterota > Sulfurospirillum)
Derived from the reference map by orthology, which does not show that the pathway is active here.
Only part of this genome's gene assignments is listed here.

Reactions:
* D-Glucose 1-phosphate <=> D-Glucose 6-phosphate (R08639, EC 5.4.2.2). Catalysed by phosphoglucomutase: pgm (SFB89_08200).

The pathway described above: Streptomycin biosynthesis - Sulfurospirillum sp. 1612
KEGG pathway sulu00521
Class: Metabolism > Biosynthesis of other secondary metabolites

Streptomycin is an aminocyclitol-aminoglycoside antibiotic produced by Streptomyces griseus. Streptomycin consists of aminocyclitol (streptidine), 6-deoxyhexose (streptose), and N-methyl-L-glucosamine moieties, which are formed by independent biosynthetic pathways. All of the moieties are derived from D-glucose. The streptidine moiety is synthesized via myo-inositol, which is then oxidized at C-1 and transaminated to give scyllo-inosamine. After phosphorylation, the compound is transamidinated by arginine. The same procedure is repeated at the C-3 position. The streptose moiety is made from D-glucose via a dTDP-glucose pathway. The exact biosynthetic route for the N-methyl-L-glucosamine moiety is unknown, though the biosynthetic gene cluster have been proposed.
